One subsystem of EMBL GEMs Thermoanaerobacterium thermosaccharolyticum DSM 571, a genome-scale metabolic model of Thermoanaerobacterium thermosaccharolyticum DSM 571: 3 reactions and 2 genes.
The model file names no subsystems; reactions are grouped by the subsystem or pathway that their identifiers have in BiGG, VMH, KEGG or MetaCyc, so a group may be only a fragment of its pathway.

- H2O + Trans-2-Methylbut-2-enoyl-CoA <-> (S)-3-Hydroxy-2-methylbutyryl-CoA in the cytosol. 2 Methylprop 2 enoyl CoA  2 Methylbut 2 enoyl CoA (EC 4.2.1.17), encoded by TTHE_RS08255.
- Nicotinamide adenine dinucleotide + (S)-3-Hydroxy-2-methylbutyryl-CoA <-> H+ + Nicotinamide adenine dinucleotide - reduced + 2-Methyl-3-acetoacetyl-CoA in the cytosol. 3 hydroxyacyl CoA dehydrogenase  2 Methylacetoacetyl CoA (EC 1.1.1.35), no gene assigned.
- Coenzyme A + 2-Methyl-3-acetoacetyl-CoA -> Acetyl-CoA + Propanoyl-CoA in the cytosol. 2-Methylacetyl-CoA thiolase (EC 2.3.1.9), encoded by TTHE_RS08230.

Subsystem: Valine, leucine and isoleucine degradation